L-cysteine biosynthesis in Novosphingobium lindaniclasticum LE124

Class: Amino-acid biosynthesis. Proteins placed by automatic annotation (unreviewed entries).

Sub-pathway: L-cysteine from L-serine
Step 2 of 2: cysteine synthase (EC 2.5.1.47). Genes: L284_03130 (T0I383)
  O-acetyl-L-serine + hydrogen sulfide = L-cysteine + acetate [RHEA:14829]
